# Protein homeostasis > autophagy > phagophore expansion > ATG8-phosphatidylethanolamine conjugation system

Organism: Prasinoderma coloniale
Source: MapMan bin assignment (PLAZA 5.0)

Protein homeostasis > autophagy > phagophore expansion > ATG8-phosphatidylethanolamine conjugation system > ubiquitin-fold protein (ATG8) (1):
PRCOL_00001921

Protein homeostasis > autophagy > phagophore expansion > ATG8-phosphatidylethanolamine conjugation system > ATG8-maturation peptidase (ATG4) (1):
PRCOL_00001711

Protein homeostasis > autophagy > phagophore expansion > ATG8-phosphatidylethanolamine conjugation system > ATG8-conjugation E2 protein (ATG3) (1):
PRCOL_00004022

Identifier: 19.3.3.4
Parent bin: Protein homeostasis > autophagy > phagophore expansion
Child terms with annotated genes: Protein homeostasis > autophagy > phagophore expansion > ATG8-phosphatidylethanolamine conjugation system > ubiquitin-fold protein (ATG8) (1); Protein homeostasis > autophagy > phagophore expansion > ATG8-phosphatidylethanolamine conjugation system > ATG8-maturation peptidase (ATG4) (1); Protein homeostasis > autophagy > phagophore expansion > ATG8-phosphatidylethanolamine conjugation system > ATG8-conjugation E2 protein (ATG3) (1)
